Pathway: Fructose and mannose metabolism - Heterobasidion irregulare
KEGG pathway hir00051
Organism: Heterobasidion irregulare (Eukaryotes > Fungi > Basidiomycetes > Agaricomycetes)
The steps and any description are KEGG's general ones. This genome's genes are matched to them by orthology.
Class: Metabolism > Carbohydrate metabolism

[GDP-Man biosynthesis, Man => GDP-Man (module M01015, complete in this genome)]
Step 1: D-Mannose => D-Mannose 6-phosphate. ATP + D-Mannose <=> ADP + D-Mannose 6-phosphate (R01326, EC 2.7.1.1). Catalysed by hexokinase: HETIRDRAFT_155537, HETIRDRAFT_389219.
Step 2: D-Mannose 6-phosphate <=> D-Mannose 1-phosphate (R01818, EC 5.4.2.8). Catalysed by phosphomannomutase: HETIRDRAFT_323964.
Step 3: D-Mannose 1-phosphate => GDP-mannose. GTP + D-Mannose 1-phosphate <=> Diphosphate + GDP-mannose (R00885, EC 2.7.7.13). Catalysed by mannose-1-phosphate guanylyltransferase: HETIRDRAFT_475859.

[GDP-L-Fuc biosynthesis, GDP-Man => GDP-L-Fuc (module M01016, complete in this genome)]
Step 1: GDP-mannose => GDP-4-dehydro-6-deoxy-D-mannose. GDP-mannose <=> GDP-4-dehydro-6-deoxy-D-mannose + H2O (R00888, EC 4.2.1.47). Catalysed by GDPmannose 4,6-dehydratase: HETIRDRAFT_388763.
Step 2: GDP-4-dehydro-6-deoxy-D-mannose => GDP-L-fucose. GDP-L-fucose + NADP+ <=> GDP-4-dehydro-6-deoxy-D-mannose + NADPH + H+ (R05692, EC 1.1.1.271). Catalysed by GDP-L-fucose synthase: HETIRDRAFT_388762.

[Further reactions]
D-Fructose 6-phosphate <=> D-Mannose 6-phosphate. D-Mannose 6-phosphate <=> D-Fructose 6-phosphate (R00772, EC 5.3.1.8). Catalysed by mannose-6-phosphate isomerase: HETIRDRAFT_473320.
D-Fructose => D-Fructose 6-phosphate. ATP + D-Fructose <=> ADP + D-Fructose 6-phosphate (R00760, EC 2.7.1.1). Catalysed by hexokinase: HETIRDRAFT_155537, HETIRDRAFT_389219.
D-Fructose 6-phosphate => D-Fructose 1,6-bisphosphate. ATP + D-Fructose 6-phosphate <=> ADP + D-Fructose 1,6-bisphosphate (R00756, EC 2.7.1.11). Catalysed by 6-phosphofructokinase 1: HETIRDRAFT_474195.
D-Fructose 1,6-bisphosphate => D-Fructose 6-phosphate. D-Fructose 1,6-bisphosphate + H2O <=> D-Fructose 6-phosphate + Orthophosphate (R00762, EC 3.1.3.11). Catalysed by fructose-1,6-bisphosphatase I: HETIRDRAFT_414892.
D-Fructose 1,6-bisphosphate <=> D-Glyceraldehyde 3-phosphate. D-Fructose 1,6-bisphosphate <=> Glycerone phosphate + D-Glyceraldehyde 3-phosphate (R01068, EC 4.1.2.13). Catalysed by fructose-bisphosphate aldolase, class I: HETIRDRAFT_317352; fructose-bisphosphate aldolase, class II: HETIRDRAFT_410210, HETIRDRAFT_453203.
D-Glyceraldehyde 3-phosphate <=> Glycerone phosphate (R01015, EC 5.3.1.1). Catalysed by triosephosphate isomerase (TIM): HETIRDRAFT_461226.
beta-D-Fructose 2,6-bisphosphate => D-Fructose 6-phosphate. beta-D-Fructose 2,6-bisphosphate + H2O <=> D-Fructose 6-phosphate + Orthophosphate (R00763, EC 3.1.3.46). Catalysed by 6-phosphofructo-2-kinase / fructose-2,6-biphosphatase 2: HETIRDRAFT_32529; 6-phosphofructo-2-kinase / fructose-2,6-biphosphatase 4: HETIRDRAFT_441475.
D-Fructose 1-phosphate <=> Glycerone phosphate + D-Glyceraldehyde (R02568, EC 4.1.2.13). Catalysed by fructose-bisphosphate aldolase, class I: HETIRDRAFT_317352; fructose-bisphosphate aldolase, class II: HETIRDRAFT_410210, HETIRDRAFT_453203.
D-Glyceraldehyde => D-Glyceraldehyde 3-phosphate. ATP + D-Glyceraldehyde <=> ADP + D-Glyceraldehyde 3-phosphate (R01059, EC 2.7.1.28). Catalysed by triose/dihydroxyacetone kinase / FAD-AMP lyase (cyclizing): HETIRDRAFT_122126, HETIRDRAFT_64180.
1,4-beta-D-Mannan => D-Mannose. 1,4-beta-D-Mannan + (n-1) H2O <=> n D-Mannose (R01332, EC 3.2.1.78). Catalysed by mannan endo-1,4-beta-mannosidase: HETIRDRAFT_102070, HETIRDRAFT_153422, HETIRDRAFT_60397, HETIRDRAFT_62063.
L-Rhamnofuranose => L-Rhamnono-1,4-lactone. L-Rhamnofuranose + NAD+ <=> L-Rhamnono-1,4-lactone + NADH + H+ (R03942, EC 1.1.1.173). Catalysed by L-rhamnose 1-dehydrogenase: HETIRDRAFT_456869.
L-Rhamnonate => 2-Dehydro-3-deoxy-L-rhamnonate. L-Rhamnonate <=> 2-Dehydro-3-deoxy-L-rhamnonate + H2O (R03774, EC 4.2.1.90). Catalysed by L-rhamnonate dehydratase: HETIRDRAFT_435740.
D-Sorbitol <=> D-Fructose. D-Sorbitol + NAD+ <=> D-Fructose + NADH + H+ (R00875, EC 1.1.1.14). Catalysed by L-iditol 2-dehydrogenase: HETIRDRAFT_329599, HETIRDRAFT_411170.
L-Fuconate => 2-Dehydro-3-deoxy-L-fuconate. L-Fuconate <=> 2-Dehydro-3-deoxy-L-fuconate + H2O (R03688, EC 4.2.1.68). Catalysed by L-fuconate dehydratase: HETIRDRAFT_157466.
L-Rhamnose => L-Rhamnono-1,4-lactone. L-Rhamnose + NADP+ <=> L-Rhamnono-1,4-lactone + NADPH + H+ (R10788, EC 1.1.1.377, 1.1.1.378). Catalysed by L-rhamnose 1-dehydrogenase: HETIRDRAFT_456869.
L-Rhamnose => L-Rhamnono-1,4-lactone. L-Rhamnose + NAD+ <=> L-Rhamnono-1,4-lactone + NADH + H+ (R10995, EC 1.1.1.378). Catalysed by L-rhamnose 1-dehydrogenase: HETIRDRAFT_456869.

[Compounds on the reference map, across all species]
D-Fructose 6-phosphate; D-Fructose; GDP-mannose; Glycerone phosphate; D-Glyceraldehyde 3-phosphate; D-Mannose; (S)-Lactate; L-Sorbose; alpha-D-Glucose; D-Mannose 6-phosphate; GDP-L-fucose; D-Fructose 1,6-bisphosphate; Mannitol; (S)-Lactaldehyde; Mannan; L-Rhamnose; D-Glyceraldehyde; D-Mannose 1-phosphate; D-Mannitol 1-phosphate; beta-D-Fructose 2,6-bisphosphate; D-Sorbitol; L-Rhamnulose; GDP-D-mannuronate; L-Fucose; D-Fructose 1-phosphate; Sorbitol 6-phosphate; L-Fuculose 1-phosphate; L-Rhamnulose 1-phosphate; GDP-4-dehydro-6-deoxy-D-mannose; Fructan; D-Allose; L-Fuconate; L-Fuculose; (Alginate)n; L-Rhamnonate; L-Rhamnofuranose; 1,4-beta-D-Mannan; Sorbose 1-phosphate; D-Allose 6-phosphate; GDP-6-deoxy-D-talose; L-Fucose 1-phosphate; L-Rhamnono-1,4-lactone; GDP-6-deoxy-D-mannose; beta-D-Fructose 2-phosphate; 2-Dehydro-3-deoxy-L-fuconate; 2-Dehydro-3-deoxy-L-rhamnonate; (beta-D-Mannuronate)n; Oligouronide with 4-deoxy-alpha-L-erythro-hex-4-enopyranuronosyl group; ADP-mannose; 2-(alpha-D-Mannosyl)-3-phosphoglycerate; 2-O-(alpha-D-Mannosyl)-D-glycerate; L-Fucono-1,5-lactone; D-Allulose 6-phosphate; 2,4-Diketo-3-deoxy-L-fuconate; beta-L-Fucopyranose

[Modules complete in this genome]
GDP-L-Fuc biosynthesis, GDP-Man => GDP-L-Fuc (M01016)
GDP-Man biosynthesis, Man => GDP-Man (M01015)
GDP-Man biosynthesis, Fru-6P => GDP-Man (M01000)

[Related pathways]
Glycolysis / Gluconeogenesis; Galactose metabolism; Ascorbate and aldarate metabolism; N-Glycan biosynthesis; Amino sugar and nucleotide sugar metabolism; Pyruvate metabolism
